One subsystem of EMBL GEMs Tepidiphilus thermophilus JCM 19170, a genome-scale metabolic model of Tepidiphilus thermophilus JCM 19170: 10 reactions and 12 genes.
The model file names no subsystems; reactions are grouped by the subsystem or pathway that their identifiers have in BiGG, VMH, KEGG or MetaCyc, so a group may be only a fragment of its pathway.

reaction | equation | compartment | EC | gene rule | PMID
Phosphoribosylpyrophosphate synthetase | ATP + Alpha-D-Ribose 5-phosphate ⇌ AMP + H+ + 5-Phospho-alpha-D-ribose 1-diphosphate | cytosol | 2.7.6.1 | WP_055422889.1 or WP_055423363.1 | -
ATP phosphoribosyltransferase | ATP + 5-Phospho-alpha-D-ribose 1-diphosphate → Diphosphate + 1-(5-Phosphoribosyl)-ATP | cytosol | 2.4.2.17 | WP_055422553.1 | -
Phosphoribosyl-ATP pyrophosphatase | H2O + 1-(5-Phosphoribosyl)-ATP → H+ + Diphosphate + 1-(5-Phosphoribosyl)-AMP | cytosol | 3.6.1.31 | WP_055422562.1 | -
Phosphoribosyl-AMP cyclohydrolase | H2O + 1-(5-Phosphoribosyl)-AMP → 1-(5-Phosphoribosyl)-5-[(5-phosphoribosylamino)methylideneamino]imidazole-4-carboxamide | cytosol | 3.5.4.19 | WP_055422561.1 | -
1-(5-phosphoribosyl)-5-[(5-phosphoribosylamino)methylideneamino)imidazole-4-carboxamide isomerase | 1-(5-Phosphoribosyl)-5-[(5-phosphoribosylamino)methylideneamino]imidazole-4-carboxamide ⇌ 5-[(5-phospho-1-deoxyribulos-1-ylamino)methylideneamino]-1-(5-phosphoribosyl)imidazole-4-carboxamide | cytosol | 5.3.1.16 | WP_055422560.1 | -
Imidazole-glycerol-3-phosphate synthase | L-Glutamine + 5-[(5-phospho-1-deoxyribulos-1-ylamino)methylideneamino]-1-(5-phosphoribosyl)imidazole-4-carboxamide → 5-Amino-1-(5-Phospho-D-ribosyl)imidazole-4-carboxamide + D-erythro-1-(Imidazol-4-yl)glycerol 3-phosphate + L-Glutamate + H+ | cytosol | 4.1.3.- | WP_028874112.1 and WP_055422559.1 | -
Imidazoleglycerol-phosphate dehydratase | D-erythro-1-(Imidazol-4-yl)glycerol 3-phosphate → H2O + 3-(Imidazol-4-yl)-2-oxopropyl phosphate | cytosol | 4.2.1.19 | WP_055422558.1 | -
Histidinol-phosphate transaminase | L-Glutamate + 3-(Imidazol-4-yl)-2-oxopropyl phosphate → 2-Oxoglutarate + L-Histidinol phosphate | cytosol | 2.6.1.9 | WP_055422557.1 | -
Histidinol-phosphatase | H2O + L-Histidinol phosphate → L-Histidinol + Phosphate | cytosol | 3.1.3.15 | WP_028874543.1 | -
Histidinol dehydrogenase | H2O + L-Histidinol + 2 Nicotinamide adenine dinucleotide → 3 H+ + L-Histidine + 2 Nicotinamide adenine dinucleotide - reduced | cytosol | 1.1.1.23 | WP_055422554.1 | -

Genes: WP_055422553.1, WP_055422554.1, WP_028874543.1, WP_055422557.1, WP_028874112.1, WP_055422559.1, WP_055422558.1, WP_055422561.1, WP_055422562.1, WP_055422560.1, WP_055422889.1, WP_055423363.1

Subsystem: Histidine metabolism